Quorum sensing - Rickettsia prowazekii Dachau
KEGG pathway rpz02024
Organism: Rickettsia prowazekii Dachau (Prokaryotes > Bacteria > Alphaproteobacteria > Rickettsia)
The steps and any description are KEGG's general ones. This genome's genes are matched to them by orthology.
Class: Cellular Processes > Cellular community - prokaryotes

Quorum sensing (QS) is a regulatory system that allows bacteria to share information about cell density and adjust gene expression accordingly. All QS bacteria produce and release chemical signal molecules called autoinducers (AIs) that increase in concentration as a function of cell density. The most commonly studied AIs belong to one of the following three categories: acylated homoserine lactones, also referred to as AI-1, used by Gram-negative bacteria; peptide signals, used by Gram-positive bacteria; and AI-2, used by both Gram-negative and Gram-positive bacteria. QS can be divided into at least 4 steps: production of AIs by the bacterial cell; release of AIs, either actively or passively, into the surrounding environment; recognition of AIs by specific receptors; and leading to changes in gene regulation once they exceed a threshold concentration. The processes controlled by QS include virulence, competence, conjugation, antibiotic production, motility, sporulation, and biofilm formation.

Genes
  MA3_00230: membrane protein insertase [K03217]
  secE (MA3_00650): preprotein translocase subunit SecE [K03073]
  secG (MA3_00385): preprotein translocase subunit SecG [K03075]
  secY (MA3_03110): preprotein translocase subunit SecY [K03076]
  yajC (MA3_02835): preprotein translocase subunit YajC [K03210]
  MA3_02795: preprotein translocase subunit SecA [K03070; EC 7.4.2.8]
  MA3_03795: signal recognition particle-docking protein FtsY [K03110]
  MA3_00340: preprotein translocase subunit SecB [K03071]
  MA3_00845: signal recognition particle protein [K03106; EC 3.6.5.4]
